Benzoate degradation - Enterobacter roggenkampii DSM 16690
KEGG pathway ern00362
Organism: Enterobacter roggenkampii DSM 16690 (Prokaryotes > Bacteria > Enterobacteria > Enterobacter)
Derived from the reference map by orthology, which does not show that the pathway is active here.
Class: Metabolism > Xenobiotics biodegradation and metabolism

## Reactions
- Cyclohexane-1-carboxylate => trans-4-Hydroxycyclohexanecarboxylate. Cyclohexane-1-carboxylate + 2 Reduced ferredoxin + Oxygen + 2 H+ <=> trans-4-Hydroxycyclohexanecarboxylate + 2 Oxidized ferredoxin + H2O (R13327, EC 1.14.15.40). Catalysed by ferredoxin, 2Fe-2S: BFV67_16420.
- 2-Hydroxymuconate <=> gamma-Oxalocrotonate (R03966, EC 5.3.2.6). Catalysed by 4-oxalocrotonate tautomerase: BFV67_11355.
- 3-Oxoadipyl-CoA => Succinyl-CoA + Acetyl-CoA. Succinyl-CoA + Acetyl-CoA <=> CoA + 3-Oxoadipyl-CoA (R00829, EC 2.3.1.16). Catalysed by acetyl-CoA acyltransferase: fadI (BFV67_15600), fadA (BFV67_21095).
- 2-Carboxy-2,5-dihydro-5-oxofuran-2-acetate <=> 2-Oxo-2,3-dihydrofuran-5-acetate. 2-Carboxy-2,5-dihydro-5-oxofuran-2-acetate <=> 2-Oxo-2,3-dihydrofuran-5-acetate + CO2 (R03470, EC 4.1.1.44). Catalysed by 4-carboxymuconolactone decarboxylase: BFV67_10775.
- 3-Hydroxypimeloyl-CoA => 3-Oxopimeloyl-CoA. 3-Hydroxypimeloyl-CoA + NAD+ <=> 3-Oxopimeloyl-CoA + NADH + H+ (R05305, EC 1.1.1.35). Catalysed by 3-hydroxyacyl-CoA dehydrogenase / enoyl-CoA hydratase / 3-hydroxybutyryl-CoA epimerase: BFV67_15595; 3-hydroxyacyl-CoA dehydrogenase / enoyl-CoA hydratase / 3-hydroxybutyryl-CoA epimerase / enoyl-CoA isomerase: BFV67_21090.
- 3-Oxopimeloyl-CoA => Glutaryl-CoA. 3-Oxopimeloyl-CoA + CoA <=> Glutaryl-CoA + Acetyl-CoA (R05586, EC 2.3.1.16). Catalysed by acetyl-CoA acyltransferase: fadI, fadA.
- Crotonoyl-CoA => (S)-3-Hydroxybutanoyl-CoA. (S)-3-Hydroxybutanoyl-CoA <=> Crotonoyl-CoA + H2O (R03026, EC 4.2.1.17). Catalysed by enoyl-CoA hydratase: BFV67_09850; 3-hydroxyacyl-CoA dehydrogenase / enoyl-CoA hydratase / 3-hydroxybutyryl-CoA epimerase: BFV67_15595; 3-hydroxyacyl-CoA dehydrogenase / enoyl-CoA hydratase / 3-hydroxybutyryl-CoA epimerase / enoyl-CoA isomerase: BFV67_21090.
- (S)-3-Hydroxybutanoyl-CoA => Acetoacetyl-CoA. (S)-3-Hydroxybutanoyl-CoA + NADP+ <=> Acetoacetyl-CoA + NADPH + H+ (R01976, EC 1.1.1.157). Catalysed by 3-hydroxybutyryl-CoA dehydrogenase: BFV67_09860.
- Acetoacetyl-CoA => Acetyl-CoA. 2 Acetyl-CoA <=> CoA + Acetoacetyl-CoA (R00238, EC 2.3.1.16, 2.3.1.9). Catalysed by acetyl-CoA C-acetyltransferase: BFV67_17870; acetyl-CoA acyltransferase: fadI, fadA.
